One subsystem of AGORA2 Clostridium stercorarium subsp stercorarium DSM 8532, a genome-scale metabolic model of Clostridium stercorarium subsp stercorarium DSM 8532, version 2.01: 27 reactions and 24 genes.

- Ethanol + NAD+ <-> Acetaldehyde + H+ + NADH in the cytosol. alcohol dehydrogenase (ethanol) (EC 1.1.1.1, 1.1.1.71), encoded by CLST_RS08810.
- Acetaldehyde + H2O + NAD+ -> Acetate + 2 H+ + NADH in the cytosol. Aldehyde Dehydrogenase (Acetaldehyde, NAD) (EC 1.2.1.3, 1.2.1.5), encoded by CLST_RS10155.
- Acetate + ATP + CoA -> Acetyl-CoA + AMP + Diphosphate in the cytosol. Acetyl Coenzyme A Synthetase (EC 6.2.1.1), no gene assigned.
- S-Acetyldihydrolipoamide + CoA <-> Acetyl-CoA + dihydrolipoamide in the cytosol. pyruvate dehydrogenase (dihydrolipoamide) reversible (EC 2.3.1.12), encoded by CLST_RS04060.
- dihydrolipoamide + NAD+ -> H+ + lipoamide + NADH in the cytosol. pyruvate dehydrogenase (dihydrolipoamide dehydrogenase) (EC 1.8.1.4), encoded by CLST_RS04065.
- D-Glycerate 2-phosphate <-> H2O + Phosphoenolpyruvate in the cytosol. Enolase (EC 4.2.1.11), encoded by CLST_RS10040.
- ADP + H+ + Phosphoenolpyruvate -> ATP + Pyruvate in the cytosol. Pyruvate Kinase (EC 2.7.1.40), encoded by CLST_RS10895.
- L-lactate + NAD+ <-> H+ + NADH + Pyruvate in the cytosol. L-Lactate Dehydrogenase (EC 1.1.1.27), encoded by CLST_RS09890.
- ATP + phosphate + Pyruvate -> AMP + H+ + Phosphoenolpyruvate + Diphosphate in the cytosol. Pyruvate,phosphate dikinase. (EC 2.7.9.1), encoded by CLST_RS09440.
- ATP + D-Fructose 1-phosphate -> ADP + D-Fructose 1,6-bisphosphate + H+ in the cytosol. fructose-1-phosphate kinase (EC 2.7.1.56), encoded by unknown gene and CLST_RS05685.
- D-Fructose 1,6-bisphosphate <-> Dihydroxyacetone phosphate + Glyceraldehyde 3-phosphate in the cytosol. Fructose-Bisphosphate Aldolase (EC 4.1.2.13), encoded by CLST_RS04555.
- Dihydroxyacetone phosphate <-> Glyceraldehyde 3-phosphate in the cytosol. Triose-Phosphate Isomerase (EC 5.3.1.1), encoded by CLST_RS09705.
- Glyceraldehyde 3-phosphate + NAD+ + phosphate <-> 3-Phospho-D-glyceroyl phosphate + H+ + NADH in the cytosol. Glyceraldehyde-3-Phosphate Dehydrogenase (EC 1.2.1.12, 1.2.1.59), encoded by CLST_RS09715.
- 3-Phospho-D-glycerate + ATP <-> 3-Phospho-D-glyceroyl phosphate + ADP in the cytosol. Phosphoglycerate Kinase (EC 2.7.2.3), encoded by CLST_RS09710.
- beta D-glucose <-> D-glucose in the cytosol. aldose 1-epimerase (glucose), reversible (EC 5.1.3.3), encoded by CLST_RS03975.
- ATP + D-glucose -> ADP + D-Glucose 6-phosphate + H+ in the cytosol. Hexokinase (D-Glucose:ATP) (EC 2.7.1.1, 2.7.1.2), encoded by CLST_RS04305 or CLST_RS01370.
- D-Glucose 6-phosphate <-> beta-D-glucose 6-phosphate in the cytosol. alpha-D-Glucose 6-phosphate ketol-isomerase (EC 5.3.1.9), encoded by CLST_RS05180.
- beta-D-glucose 6-phosphate <-> D-Fructose 6-phosphate in the cytosol. beta-D-Glucose 6-phosphate ketol-isomerase (EC 5.3.1.9), encoded by CLST_RS05180.
- ATP + D-Fructose 6-phosphate -> ADP + D-Fructose 1,6-bisphosphate + H+ in the cytosol. Phosphofructokinase (EC 2.7.1.11), encoded by CLST_RS09930 or CLST_RS03160 or CLST_RS07035.
- D-Glucose 6-phosphate <-> D-Fructose 6-phosphate in the cytosol. Glucose-6-Phosphate Isomerase (EC 5.3.1.9), encoded by CLST_RS05180.
- D-Glucose 1-phosphate <-> D-Glucose 6-phosphate in the cytosol. Phosphoglucomutase (EC 5.4.2.2, 5.4.2.5, 5.4.2.8), no gene assigned.
- ATP + D-Glucose 1-phosphate + H+ -> ADP alpha-D-glucoside(2-) + Diphosphate in the cytosol. glucose-1-phosphate adenylyltransferase (EC 2.7.7.27), encoded by CLST_RS09575 and CLST_RS09580.
- ATP + beta D-glucose -> ADP + beta-D-glucose 6-phosphate + H+ in the cytosol. ATPD-glucose 6-phosphotransferase (EC 2.7.1.1), encoded by CLST_RS01370 or CLST_RS04305.
- GTP + Oxaloacetate -> CO2 + GDP + Phosphoenolpyruvate in the cytosol. Phosphoenolpyruvate Carboxykinase (GTP) (EC 4.1.1.32), encoded by CLST_RS04760.
- ATP + D-Tagatose 6-phosphate -> ADP + H+ + D-Tagatose 1,6-biphosphate in the cytosol. Phosphofructokinase (EC 2.7.1.11), encoded by (unknown gene and CLST_RS05685) or (CLST_RS03160 or CLST_RS09930 or CLST_RS07035).
- D-Glycerate 2-phosphate <-> 3-Phospho-D-glycerate in the cytosol. Phosphoglycerate Mutase (EC 5.4.2.1, 5.4.2.11, 5.4.2.12), encoded by CLST_RS09700.
- D-Glyceraldehyde + H2O + NAD+ <-> D-glycerate + 2 H+ + NADH in the cytosol. D-Glyceraldehyde:NAD+ Oxidoreductase Ec:1.2.1.3, encoded by CLST_RS10155.

Genes: CLST_RS08810, CLST_RS10155, CLST_RS10040, CLST_RS04555, CLST_RS05685, CLST_RS05180, CLST_RS03975, CLST_RS09715, CLST_RS09575, CLST_RS09580, CLST_RS04305, CLST_RS01370, CLST_RS09890, CLST_RS04060, CLST_RS04065, CLST_RS04760, CLST_RS09930, CLST_RS03160, CLST_RS07035, CLST_RS09710, CLST_RS09700, CLST_RS09440, CLST_RS10895, CLST_RS09705

Subsystem: Glycolysis/gluconeogenesis